L-histidine degradation into L-glutamate in Nitrincola nitratireducens

Class: Amino-acid degradation. Proteins placed by automatic annotation (unreviewed entries).

Sub-pathway: N-formimidoyl-L-glutamate from L-histidine
Step 1 of 3: histidine ammonia-lyase (EC 4.3.1.3). Genes: hutH (D791_01699, W9UVX9)
  L-histidine = trans-urocanate + NH4(+) [RHEA:21232]
Step 3 of 3: imidazolonepropionase (EC 3.5.2.7). Genes: hutI (D791_01695, W9VL27)
  4-imidazolone-5-propanoate + H2O = N-formimidoyl-L-glutamate [RHEA:23660]

Sub-pathway: L-glutamate from N-formimidoyl-L-glutamate (hydrolase route)
Step 1 of 1: formimidoylglutamase (EC 3.5.3.8). Genes: hutG (D791_01696, W9V2S1)
  N-formimidoyl-L-glutamate + H2O = formamide + L-glutamate [RHEA:22492]
